Redox homeostasis > reactive carbonyl scavenging > oxylipin carbonyl degradation
Chenopodium quinoa, MapMan bin assignment (MapMan store resource 546)

Identifier: 10.7.1
Parent bin: Redox homeostasis > reactive carbonyl scavenging
Child terms with annotated genes: Redox homeostasis > reactive carbonyl scavenging > oxylipin carbonyl degradation > plastidial oxoene reductase (ceQORH) (4); Redox homeostasis > reactive carbonyl scavenging > oxylipin carbonyl degradation > plastidial alkenal/alkenone oxidoreductase (AOR) (4)

Redox homeostasis > reactive carbonyl scavenging > oxylipin carbonyl degradation > plastidial oxoene reductase (ceQORH) (4):
aur62016523-ra aur62001152-ra aur62016524-ra aur62001153-ra

Redox homeostasis > reactive carbonyl scavenging > oxylipin carbonyl degradation > plastidial alkenal/alkenone oxidoreductase (AOR) (4):
aur62005383-ra, aur62010879-ra, aur62014045-ra, aur62021392-ra
